Pathway: RNA polymerase - Streptomyces chartreusis
KEGG pathway scha03020
Organism: Streptomyces chartreusis (Prokaryotes > Bacteria > Actinomycetota > Streptomyces)
The steps and any description are KEGG's general ones. This genome's genes are matched to them by orthology.
Class: Genetic Information Processing > Transcription

Genes:
* rpoB (CP983_17495): DNA-directed RNA polymerase subunit beta [K03043; EC 2.7.7.6]
* CP983_17490: DNA-directed RNA polymerase subunit beta' [K03046; EC 2.7.7.6]
* CP983_06865: DNA-directed RNA polymerase subunit alpha [K03040; EC 2.7.7.6]
* CP983_17285: DNA-directed RNA polymerase subunit alpha [K03040; EC 2.7.7.6]
* CP983_35805: DNA-directed RNA polymerase subunit omega [K03060; EC 2.7.7.6]
